7,8-dihydroneopterin triphosphate biosynthesis in Aspergillus nidulans FGSC A4

Class: Cofactor biosynthesis. Proteins placed by automatic annotation (unreviewed entries).

Other members. Genes: ANIA_08188 (C8V749)
